# Vesicle trafficking > post-Golgi trafficking > clathrin coated vesicle (CCV) machinery > CCV accessory factor activities

Organism: Citrus clementina
Source: MapMan bin assignment (PLAZA 5.0)

Vesicle trafficking > post-Golgi trafficking > clathrin coated vesicle (CCV) machinery > CCV accessory factor activities > clathrin assembly protein (AP180) (1):
LOC18050520

Vesicle trafficking > post-Golgi trafficking > clathrin coated vesicle (CCV) machinery > CCV accessory factor activities > adaptor protein (ECA1/2) (3):
LOC18041692, LOC18052693, LOC18056122

Vesicle trafficking > post-Golgi trafficking > clathrin coated vesicle (CCV) machinery > CCV accessory factor activities > regulatory protein (MTV1) (1):
LOC18037257

Vesicle trafficking > post-Golgi trafficking > clathrin coated vesicle (CCV) machinery > CCV accessory factor activities > clathrin uncoating protein (AUL) (6):
LOC18037460 LOC18041579 LOC18042498 LOC18042940 LOC18052299 LOC18052513

Vesicle trafficking > post-Golgi trafficking > clathrin coated vesicle (CCV) machinery > CCV accessory factor activities > clathrin assembly protein (PICALM9) (1):
LOC18052844

Identifier: 22.3.1.8
Parent bin: Vesicle trafficking > post-Golgi trafficking > clathrin coated vesicle (CCV) machinery
Child terms with annotated genes: Vesicle trafficking > post-Golgi trafficking > clathrin coated vesicle (CCV) machinery > CCV accessory factor activities > clathrin assembly protein (AP180) (1); Vesicle trafficking > post-Golgi trafficking > clathrin coated vesicle (CCV) machinery > CCV accessory factor activities > adaptor protein (ECA1/2) (3); Vesicle trafficking > post-Golgi trafficking > clathrin coated vesicle (CCV) machinery > CCV accessory factor activities > regulatory protein (MTV1) (1); Vesicle trafficking > post-Golgi trafficking > clathrin coated vesicle (CCV) machinery > CCV accessory factor activities > clathrin uncoating protein (AUL) (6); Vesicle trafficking > post-Golgi trafficking > clathrin coated vesicle (CCV) machinery > CCV accessory factor activities > clathrin assembly protein (PICALM9) (1)
